A KEGG organism pathway
Organism: Lactococcus petauri (Prokaryotes > Bacteria > Bacilli > Lactococcus)
The steps and any description are KEGG's general ones. This genome's genes are matched to them by orthology.
Only part of this genome's gene assignments is listed here.

Interactions and regulation (reference wiring, genes placed by orthology):
Key: -> activation, -| inhibition, => induced expression, =| repressed expression, --- binding, -+- dissociation, ..> indirect effect, -/- lost interaction, ... state change.
Oxygen -> sasA_1
sasA_1 -> arlR_2 (phosphorylation)
luxS is linked to R-THMF (relation type not given)

Genes:
gadB (lgb_01597): Glutamate decarboxylase [K01580; EC 4.1.1.15]
aroF (lgb_00075): Phospho-2-dehydro-3-deoxyheptonate aldolase, Tyr-sensitive [K01626; EC 2.5.1.54]
secA_1 (lgb_00074): Protein translocase subunit SecA [K03070; EC 7.4.2.8]
secA_2 (lgb_01170): Protein translocase subunit SecA [K03070; EC 7.4.2.8]
lgb_00152: preprotein translocase subunit SecE [K03073]
lgb_00773: preprotein translocase subunit SecG [K03075]
secY_1 (lgb_00183): preprotein translocase subunit SecY [K03076]
ffh (lgb_01347): Signal recognition particle protein [K03106; EC 3.6.5.4]
ftsY (lgb_01315): fused signal recognition particle receptor [K03110]
misCA (lgb_00082): YidC/Oxa1 family membrane protein insertase [K03217]
yidC (lgb_01634): YidC/Oxa1 family membrane protein insertase [K03217]
luxS (lgb_01862): S-ribosylhomocysteine lyase [K07173; EC 4.4.1.21]
lgb_00450: bacterial/archaeal transporter family-2 protein [K09936]
oppF (lgb_00227): oligopeptide transport system ATP-binding protein [K10823]
lagD (lgb_01494): Lactococcin-G-processing and transport ATP-binding protein LagD [K12292; EC 3.4.22.-]
lcnD (lgb_01495): competence factor transport accessory protein ComB [K12293]
sasA_1 (lgb_00512): Adaptive-response sensory-kinase SasA [K14982; EC 2.7.13.3]
arlR_2 (lgb_00511): two-component system, OmpR family, response regulator CiaR [K14983]
oppA (lgb_00223): oligopeptide transport system substrate-binding protein [K15580]
oppB (lgb_00224): oligopeptide transport system permease protein [K15581]
dppC (lgb_00225): oligopeptide transport system permease protein [K15582]
oppD (lgb_00226): oligopeptide transport system ATP-binding protein [K15583]
gadC (lgb_01598): glutamate:GABA antiporter [K20265]

The pathway described above: Quorum sensing - Lactococcus petauri
KEGG pathway lpet02024
Class: Cellular Processes > Cellular community - prokaryotes
